A KEGG organism pathway
Organism: Dendrobium catenatum (Eukaryotes > Plants > Monocots > Orchid family)
Genes are placed on KEGG's reference pathway by orthology. The organism may not use every step.

[Reaction sequence 1]
(1) 1D-myo-Inositol 1,3,4-trisphosphate => 1D-myo-Inositol 1,3,4,6-tetrakisphosphate. ATP + 1D-myo-Inositol 1,3,4-trisphosphate <=> ADP + 1D-myo-Inositol 1,3,4,6-tetrakisphosphate (R03429, EC 2.7.1.159). Catalysed by inositol-1,3,4-trisphosphate 5/6-kinase / inositol-tetrakisphosphate 1-kinase: 110104742, 110105426, 110113941; inositol-1,3,4-trisphosphate 5/6-kinase: 110102328.
(2) 1D-myo-Inositol 1,3,4,6-tetrakisphosphate => 1D-myo-Inositol 1,3,4,5,6-pentakisphosphate. ATP + 1D-myo-Inositol 1,3,4,6-tetrakisphosphate <=> ADP + 1D-myo-Inositol 1,3,4,5,6-pentakisphosphate (R03478, EC 2.7.1.140). Catalysed by inositol-polyphosphate multikinase: 110100476.
(3) 1D-myo-Inositol 1,3,4,5,6-pentakisphosphate => Phytic acid. Phytic acid + ADP <=> 1D-myo-Inositol 1,3,4,5,6-pentakisphosphate + ATP (R05202, EC 2.7.1.158). Catalysed by inositol-pentakisphosphate 2-kinase: 110094659.

[Reaction sequence 2 (genes listed for only part of it)]
(1) 1-Phosphatidyl-D-myo-inositol => 1-Phosphatidyl-1D-myo-inositol 4-phosphate. ATP + 1-Phosphatidyl-D-myo-inositol <=> ADP + 1-Phosphatidyl-1D-myo-inositol 4-phosphate (R03361, EC 2.7.1.67). Catalysed by phosphatidylinositol 4-kinase A: 110114710; phosphatidylinositol 4-kinase B: 110098299.
(2) 1-Phosphatidyl-1D-myo-inositol 4-phosphate => 1-Phosphatidyl-D-myo-inositol 4,5-bisphosphate. ATP + 1-Phosphatidyl-1D-myo-inositol 4-phosphate <=> ADP + 1-Phosphatidyl-D-myo-inositol 4,5-bisphosphate (R03469, EC 2.7.1.68). Catalysed by 1-phosphatidylinositol-4-phosphate 5-kinase: 110101552, 110101634, 110106729, 110109714, 110105815, 110110195, 110099907.
(3) 1-Phosphatidyl-D-myo-inositol 4,5-bisphosphate => D-myo-Inositol 1,4,5-trisphosphate. 1-Phosphatidyl-D-myo-inositol 4,5-bisphosphate + H2O <=> D-myo-Inositol 1,4,5-trisphosphate + 1,2-Diacyl-sn-glycerol (R03435, EC 3.1.4.11). Catalysed by phosphatidylinositol phospholipase C, delta: 110105554, 110092040.
(4) D-myo-Inositol 1,4,5-trisphosphate => 1D-myo-Inositol 1,3,4,5-tetrakisphosphate. Reaction R03433. No gene is listed for this step.

[Further reactions]
* 1D-myo-Inositol 1,3,4-trisphosphate => D-myo-Inositol 3,4-bisphosphate. 1D-myo-Inositol 1,3,4-trisphosphate + H2O <=> D-myo-Inositol 3,4-bisphosphate + Orthophosphate (R03427, EC 3.1.3.57). Catalysed by 3'(2'), 5'-bisphosphate nucleotidase / inositol polyphosphate 1-phosphatase: 110111209.
* 1D-myo-Inositol 3-phosphate => myo-Inositol. 1D-myo-Inositol 3-phosphate + H2O <=> myo-Inositol + Orthophosphate (R01187, EC 3.1.3.25). Catalysed by myo-inositol-1(or 4)-monophosphatase: 110096533; inositol-phosphate phosphatase / L-galactose 1-phosphate phosphatase: 110108213; inositol-phosphate phosphatase / L-galactose 1-phosphate phosphatase / histidinol-phosphatase: 110107577.
* 1-Phosphatidyl-D-myo-inositol => Inositol 1-phosphate. 1-Phosphatidyl-D-myo-inositol + H2O <=> Inositol 1-phosphate + 1,2-Diacyl-sn-glycerol (R03332, EC 3.1.4.11, 3.1.4.3). Catalysed by phospholipase C: 110104066, 110108780, 110100140, 110097841, 110093160; phosphatidylinositol phospholipase C, delta: 110105554, 110092040.
* Inositol 1-phosphate => myo-Inositol. Inositol 1-phosphate + H2O <=> myo-Inositol + Orthophosphate (R01185, EC 3.1.3.25). Catalysed by myo-inositol-1(or 4)-monophosphatase: 110096533; inositol-phosphate phosphatase / L-galactose 1-phosphate phosphatase: 110108213; inositol-phosphate phosphatase / L-galactose 1-phosphate phosphatase / histidinol-phosphatase: 110107577.
* 3-Oxopropanoate => Acetyl-CoA. 3-Oxopropanoate + CoA + NAD+ <=> Acetyl-CoA + CO2 + NADH + H+ (R00705, EC 1.2.1.18, 1.2.1.27). Catalysed by malonate-semialdehyde dehydrogenase (acetylating) / methylmalonate-semialdehyde dehydrogenase: 110113358.
* 3-Oxopropanoate => Acetyl-CoA. 3-Oxopropanoate + CoA + NADP+ <=> Acetyl-CoA + CO2 + NADPH + H+ (R00706, EC 1.2.1.18). Catalysed by malonate-semialdehyde dehydrogenase (acetylating) / methylmalonate-semialdehyde dehydrogenase: 110113358.
* Glycerone phosphate => D-Glyceraldehyde 3-phosphate. D-Glyceraldehyde 3-phosphate <=> Glycerone phosphate (R01015, EC 5.3.1.1). Catalysed by triosephosphate isomerase (TIM): 110108890, 110104302, 110099935.
* myo-Inositol => D-Glucuronate. myo-Inositol + Oxygen <=> D-Glucuronate + H2O (R01184, EC 1.13.99.1). Catalysed by inositol oxygenase: 110092758.
* myo-Inositol => 1-Phosphatidyl-D-myo-inositol. CDP-diacylglycerol + myo-Inositol <=> CMP + 1-Phosphatidyl-D-myo-inositol (R01802, EC 2.7.8.11). Catalysed by CDP-diacylglycerol--inositol 3-phosphatidyltransferase: 110114996.
* 1-Phosphatidyl-D-myo-inositol => 1-Phosphatidyl-1D-myo-inositol 3-phosphate. ATP + 1-Phosphatidyl-D-myo-inositol <=> ADP + 1-Phosphatidyl-1D-myo-inositol 3-phosphate (R03362, EC 2.7.1.137). Catalysed by phosphatidylinositol 3-kinase: 110096521.
* 1-Phosphatidyl-1D-myo-inositol 3-phosphate => 1-Phosphatidyl-D-myo-inositol. 1-Phosphatidyl-1D-myo-inositol 3-phosphate + H2O <=> 1-Phosphatidyl-D-myo-inositol + Orthophosphate (R03363, EC 3.1.3.67). Catalysed by phosphatidylinositol-3,4,5-trisphosphate 3-phosphatase and dual-specificity protein phosphatase PTEN: 110103584, 110095694.
* Phosphatidylinositol-3,4,5-trisphosphate => 1-Phosphatidyl-D-myo-inositol 4,5-bisphosphate. Phosphatidylinositol-3,4,5-trisphosphate + H2O <=> 1-Phosphatidyl-D-myo-inositol 4,5-bisphosphate + Orthophosphate (R04513, EC 3.1.3.67). Catalysed by phosphatidylinositol-3,4,5-trisphosphate 3-phosphatase and dual-specificity protein phosphatase PTEN: 110103584, 110095694.
* 1-Phosphatidyl-1D-myo-inositol 3-phosphate => 1-Phosphatidyl-1D-myo-inositol 3,5-bisphosphate. ATP + 1-Phosphatidyl-1D-myo-inositol 3-phosphate <=> ADP + 1-Phosphatidyl-1D-myo-inositol 3,5-bisphosphate (R05802, EC 2.7.1.150). Catalysed by 1-phosphatidylinositol-3-phosphate 5-kinase: 110115523, 110098651, 110103889, 110103937, 110095493.
* 1-Phosphatidyl-1D-myo-inositol 3,5-bisphosphate => 1-Phosphatidyl-1D-myo-inositol 5-phosphate. 1-Phosphatidyl-1D-myo-inositol 3,5-bisphosphate + H2O <=> 1-Phosphatidyl-1D-myo-inositol 5-phosphate + Orthophosphate (R10928, EC 3.1.3.95). Catalysed by myotubularin-related protein 1/2: 110098860.
* 1-Phosphatidyl-1D-myo-inositol 3,5-bisphosphate => 1-Phosphatidyl-1D-myo-inositol 3-phosphate. 1-Phosphatidyl-1D-myo-inositol 3,5-bisphosphate + H2O <=> 1-Phosphatidyl-1D-myo-inositol 3-phosphate + Orthophosphate (R12124, EC 3.1.3.-). Catalysed by phosphatidylinositol 3,5-bisphosphate 5-phosphatase: 110110511, 110116627, 110107203, 110095202, 110108158.
* 1-Phosphatidyl-1D-myo-inositol 4-phosphate => 1-Phosphatidyl-D-myo-inositol. 1-Phosphatidyl-1D-myo-inositol 4-phosphate + H2O <=> 1-Phosphatidyl-D-myo-inositol + Orthophosphate (R11680, EC 3.1.3.-). Catalysed by phosphatidylinositol 4-phosphatase: 110105029, 110100400.
* myo-Inositol => 1D-myo-Inositol 3-phosphate. ATP + myo-Inositol <=> ADP + 1D-myo-Inositol 3-phosphate (R07279, EC 2.7.1.64). Catalysed by 1D-myo-inositol 3-kinase: 110113641.
* 1D-myo-Inositol 1,4-bisphosphate => myo-Inositol 4-phosphate. 1D-myo-Inositol 1,4-bisphosphate + H2O <=> myo-Inositol 4-phosphate + Orthophosphate (R03393, EC 3.1.3.57). Catalysed by 3'(2'), 5'-bisphosphate nucleotidase / inositol polyphosphate 1-phosphatase: 110111209.
* myo-Inositol 4-phosphate => myo-Inositol. myo-Inositol 4-phosphate + H2O <=> myo-Inositol + Orthophosphate (R01186, EC 3.1.3.25). Catalysed by myo-inositol-1(or 4)-monophosphatase: 110096533; inositol-phosphate phosphatase / L-galactose 1-phosphate phosphatase: 110108213; inositol-phosphate phosphatase / L-galactose 1-phosphate phosphatase / histidinol-phosphatase: 110107577.
* D-myo-Inositol 1,4,5-trisphosphate => 1D-myo-Inositol 1,4,5,6-tetrakisphosphate. ATP + D-myo-Inositol 1,4,5-trisphosphate <=> ADP + 1D-myo-Inositol 1,4,5,6-tetrakisphosphate (R05800, EC 2.7.1.151). Catalysed by inositol-polyphosphate multikinase: 110100476.
* 1D-myo-Inositol 1,4,5,6-tetrakisphosphate => 1D-myo-Inositol 1,3,4,5,6-pentakisphosphate. ATP + 1D-myo-Inositol 1,4,5,6-tetrakisphosphate <=> ADP + 1D-myo-Inositol 1,3,4,5,6-pentakisphosphate (R05801, EC 2.7.1.151). Catalysed by inositol-polyphosphate multikinase: 110100476.
* 1D-myo-Inositol 1,3,4,5-tetrakisphosphate => D-myo-Inositol 1,4,5-trisphosphate. 1D-myo-Inositol 1,3,4,5-tetrakisphosphate + H2O <=> D-myo-Inositol 1,4,5-trisphosphate + Orthophosphate (R03434, EC 3.1.3.62). Catalysed by multiple inositol-polyphosphate phosphatase / 2,3-bisphosphoglycerate 3-phosphatase: 110101297.
* 1D-myo-Inositol 1,3,4-trisphosphate => 1D-myo-Inositol 1,3,4,5-tetrakisphosphate. ATP + 1D-myo-Inositol 1,3,4-trisphosphate <=> ADP + 1D-myo-Inositol 1,3,4,5-tetrakisphosphate (R03428, EC 2.7.1.159). Catalysed by inositol-1,3,4-trisphosphate 5/6-kinase / inositol-tetrakisphosphate 1-kinase: 110104742, 110105426, 110113941; inositol-1,3,4-trisphosphate 5/6-kinase: 110102328.
* 1D-myo-Inositol 3,4,5,6-tetrakisphosphate <=> 1D-myo-Inositol 1,3,4,5,6-pentakisphosphate. ATP + 1D-myo-Inositol 3,4,5,6-tetrakisphosphate <=> ADP + 1D-myo-Inositol 1,3,4,5,6-pentakisphosphate (R03479, EC 2.7.1.134). Catalysed by inositol-1,3,4-trisphosphate 5/6-kinase / inositol-tetrakisphosphate 1-kinase: 110104742, 110105426, 110113941.
* D-Glucose 6-phosphate <=> 1D-myo-Inositol 3-phosphate (R07324, EC 5.5.1.4). Catalysed by myo-inositol-1-phosphate synthase: 110094624.

Name of this pathway: Inositol phosphate metabolism - Dendrobium catenatum
KEGG pathway dct00562
Class: Metabolism > Carbohydrate metabolism

[Modules complete in this genome]
* Inositol phosphate metabolism, Ins(1,3,4)P3 => phytate (M00132)
* UDP-GlcA biosynthesis, myo-inositol => GlcA => UDP-GlcA (M00994)
